Pathway: Integrated stress response (ISR) signaling pathway - Clostridium cellulosi
KEGG pathway ccel04156
Organism: Clostridium cellulosi (Prokaryotes > Bacteria > Clostridia > unclassified Oscillospiraceae)
Projected from a reference pathway through KEGG orthologs, so not all of it need apply to this organism.
Class: Cellular Processes > Cell growth and death

[Genes]
CCDG5_0544: molecular chaperone of HSP90 family [K04079]
CCDG5_0623: tRNA-Met [K14230]
CCDG5_1922: tRNA-Met [K14230]
CCDG5_2056: tRNA-Met [K14230]
dnaK (CCDG5_1635): Chaperone protein DnaK [K04043]
groL1 (CCDG5_0457): 60 kDa chaperonin [K04077; EC 5.6.1.7]
groL3 (CCDG5_0908): 60 kDa chaperonin [K04077; EC 5.6.1.7]
